A KEGG organism pathway
Organism: Adlercreutzia equolifaciens (Prokaryotes > Bacteria > Actinomycetota > Adlercreutzia)
Genes are placed on KEGG's reference pathway by orthology. The organism may not use every step.

[Reactions]
- L-Tyrosine <=> 3-(4-Hydroxyphenyl)pyruvate. L-Tyrosine + 2-Oxoglutarate <=> 3-(4-Hydroxyphenyl)pyruvate + L-Glutamate (R00734, EC 2.6.1.1, 2.6.1.9). Catalysed by histidinol-phosphate aminotransferase: AEQU_0678, AEQU_1339; aspartate aminotransferase: AEQU_0387.

Name of this pathway: Tyrosine metabolism - Adlercreutzia equolifaciens
KEGG pathway aeq00350
Class: Metabolism > Amino acid metabolism
